Organism: Bifidobacterium [indicum] DSM 20214 = LMG 11587. Proteins placed by automatic annotation (unreviewed entries).

Other members. Genes: BINDI_0746 (A0A087VUP7)

Pathway: GDP-alpha-D-mannose biosynthesis (nucleotide-sugar biosynthesis) in Bifidobacterium [indicum] DSM 20214 = LMG 11587.
